Organism: Elizabethkingia meningoseptica. Proteins placed by automatic annotation (unreviewed entries).

Sub-pathway: adenosylcobalamin from cob(II)yrinate a,c-diamide
Step 2 of 7: corrinoid adenosyltransferase (EC 2.5.1.17). Genes: BMF97_14965 (A0A1T3FHG5)
  2 cob(II)yrinate a,c diamide + reduced [electron-transfer flavoprotein] + 2 ATP = 2 adenosylcob(III)yrinate a,c-diamide + 2 triphosphate + oxidized [electron-transfer flavoprotein] + 3 H(+) [RHEA:11528]
  2 cob(II)alamin + reduced [electron-transfer flavoprotein] + 2 ATP = 2 adenosylcob(III)alamin + 2 triphosphate + oxidized [electron-transfer flavoprotein] + 3 H(+) [RHEA:28671]

Pathway: adenosylcobalamin biosynthesis (cofactor biosynthesis) in Elizabethkingia meningoseptica.
